DNA replication in Emcibacter nanhaiensis

Class: Genetic information processing. Proteins placed by automatic annotation (unreviewed entries).

Member: ribonucleoside-diphosphate reductase (EC 1.17.4.1). Genes: FIV46_04770 (A0A501PMK7), FIV46_04775 (A0A501PP08)
  a 2'-deoxyribonucleoside 5'-diphosphate + [thioredoxin]-disulfide + H2O = a ribonucleoside 5'-diphosphate + [thioredoxin]-dithiol [RHEA:23252]
